Pathway: Fatty acid biosynthesis - Marivirga harenae
KEGG pathway mhaa00061
Organism: Marivirga harenae (Prokaryotes > Bacteria > Bacteroidota > Marivirga)
Genes are placed on KEGG's reference pathway by orthology. The organism may not use every step.
Class: Metabolism > Lipid metabolism

[Fatty acid biosynthesis, initiation (module M00082, complete in this genome)]
1) Acetyl-CoA <=> Malonyl-CoA. ATP + Acetyl-CoA + HCO3- <=> ADP + Orthophosphate + Malonyl-CoA (R00742, EC 6.4.1.2). Catalysed by acetyl-CoA carboxylase, biotin carboxylase subunit: accC (Q3Y49_10655); acetyl-CoA carboxylase carboxyl transferase subunit alpha: Q3Y49_15010; acetyl-CoA carboxylase carboxyl transferase subunit beta: accD (Q3Y49_02355); acetyl-CoA carboxylase biotin carboxyl carrier protein: accB (Q3Y49_10650).
2) Malonyl-CoA => Malonyl-[acyl-carrier protein]. Malonyl-CoA + Acyl-carrier protein <=> CoA + Malonyl-[acyl-carrier protein] (R01626, EC 2.3.1.39). Catalysed by [acyl-carrier-protein] S-malonyltransferase: fabD (Q3Y49_01835).
3) From the substrate of step 1: Acetyl-CoA => Acetyl-[acyl-carrier protein]. Reaction R01624. No gene is listed for this step.
4) Acetyl-[acyl-carrier protein] + Malonyl-[acyl-carrier protein] => Acetoacetyl-[acp]. Reaction R04355. No gene is listed for this step.
  Alternative to steps 3-4: Acetyl-CoA + Malonyl-[acyl-carrier protein] => Acetoacetyl-[acp]. Acetyl-CoA + Malonyl-[acyl-carrier protein] <=> Acetoacetyl-[acp] + CoA + CO2 (R10707, EC 2.3.1.180). Catalysed by 3-oxoacyl-[acyl-carrier-protein] synthase III: Q3Y49_16125, Q3Y49_00440, Q3Y49_02365, Q3Y49_10640.

[Further reactions]
  Acetoacetyl-[acp] <=> (3R)-3-Hydroxybutanoyl-[acyl-carrier protein]. (3R)-3-Hydroxybutanoyl-[acyl-carrier protein] + NADP+ <=> Acetoacetyl-[acp] + NADPH + H+ (R04533, EC 1.1.1.100). Catalysed by 3-oxoacyl-[acyl-carrier protein] reductase: fabG (Q3Y49_00435), Q3Y49_07340, fabG (Q3Y49_09625).
  (3R)-3-Hydroxybutanoyl-[acyl-carrier protein] <=> But-2-enoyl-[acyl-carrier protein]. (3R)-3-Hydroxybutanoyl-[acyl-carrier protein] <=> But-2-enoyl-[acyl-carrier protein] + H2O (R04428, EC 4.2.1.59). Catalysed by UDP-3-O-[3-hydroxymyristoyl] N-acetylglucosamine deacetylase / 3-hydroxyacyl-[acyl-carrier-protein] dehydratase: Q3Y49_11225.
  But-2-enoyl-[acyl-carrier protein] <=> Butyryl-[acp]. Butyryl-[acp] + NAD+ <=> But-2-enoyl-[acyl-carrier protein] + NADH + H+ (R04429, EC 1.3.1.9). Catalysed by enoyl-[acyl-carrier protein] reductase I: Q3Y49_14055.
  But-2-enoyl-[acyl-carrier protein] <=> Butyryl-[acp]. Butyryl-[acp] + NADP+ <=> But-2-enoyl-[acyl-carrier protein] + NADPH + H+ (R04430, EC 1.3.1.10). Catalysed by enoyl-[acyl-carrier protein] reductase I: Q3Y49_14055.
  3-Oxohexanoyl-[acp] <=> (3R)-3-Hydroxyhexanoyl-[acyl-carrier protein]. (3R)-3-Hydroxyhexanoyl-[acyl-carrier protein] + NADP+ <=> 3-Oxohexanoyl-[acp] + NADPH + H+ (R04953, EC 1.1.1.100). Catalysed by 3-oxoacyl-[acyl-carrier protein] reductase: fabG, Q3Y49_07340.
  (3R)-3-Hydroxyhexanoyl-[acyl-carrier protein] <=> trans-Hex-2-enoyl-[acp]. (3R)-3-Hydroxyhexanoyl-[acyl-carrier protein] <=> trans-Hex-2-enoyl-[acp] + H2O (R04954, EC 4.2.1.59). Catalysed by UDP-3-O-[3-hydroxymyristoyl] N-acetylglucosamine deacetylase / 3-hydroxyacyl-[acyl-carrier-protein] dehydratase: Q3Y49_11225.
  trans-Hex-2-enoyl-[acp] <=> Hexanoyl-[acp]. Hexanoyl-[acp] + NAD+ <=> trans-Hex-2-enoyl-[acp] + NADH + H+ (R04955, EC 1.3.1.9). Catalysed by enoyl-[acyl-carrier protein] reductase I: Q3Y49_14055.
  trans-Hex-2-enoyl-[acp] <=> Hexanoyl-[acp]. Hexanoyl-[acp] + NADP+ <=> trans-Hex-2-enoyl-[acp] + NADPH + H+ (R04956, EC 1.3.1.10). Catalysed by enoyl-[acyl-carrier protein] reductase I: Q3Y49_14055.
  3-Oxooctanoyl-[acp] <=> (3R)-3-Hydroxyoctanoyl-[acyl-carrier protein]. (3R)-3-Hydroxyoctanoyl-[acyl-carrier protein] + NADP+ <=> 3-Oxooctanoyl-[acp] + NADPH + H+ (R04536, EC 1.1.1.100). Catalysed by 3-oxoacyl-[acyl-carrier protein] reductase: fabG, Q3Y49_07340.
  (3R)-3-Hydroxyoctanoyl-[acyl-carrier protein] <=> trans-Oct-2-enoyl-[acp]. (3R)-3-Hydroxyoctanoyl-[acyl-carrier protein] <=> trans-Oct-2-enoyl-[acp] + H2O (R04537, EC 4.2.1.59). Catalysed by UDP-3-O-[3-hydroxymyristoyl] N-acetylglucosamine deacetylase / 3-hydroxyacyl-[acyl-carrier-protein] dehydratase: Q3Y49_11225.
  trans-Oct-2-enoyl-[acp] <=> Octanoyl-[acp]. Octanoyl-[acp] + NAD+ <=> trans-Oct-2-enoyl-[acp] + NADH + H+ (R04958, EC 1.3.1.9). Catalysed by enoyl-[acyl-carrier protein] reductase I: Q3Y49_14055.
  trans-Oct-2-enoyl-[acp] <=> Octanoyl-[acp]. Octanoyl-[acp] + NADP+ <=> trans-Oct-2-enoyl-[acp] + NADPH + H+ (R04959, EC 1.3.1.10). Catalysed by enoyl-[acyl-carrier protein] reductase I: Q3Y49_14055.
  3-Oxodecanoyl-[acp] <=> (3R)-3-Hydroxydecanoyl-[acyl-carrier protein]. (3R)-3-Hydroxydecanoyl-[acyl-carrier protein] + NADP+ <=> 3-Oxodecanoyl-[acp] + NADPH (R04534, EC 1.1.1.100). Catalysed by 3-oxoacyl-[acyl-carrier protein] reductase: fabG, Q3Y49_07340.
  (3R)-3-Hydroxydecanoyl-[acyl-carrier protein] <=> trans-Dec-2-enoyl-[acp]. (3R)-3-Hydroxydecanoyl-[acyl-carrier protein] <=> trans-Dec-2-enoyl-[acp] + H2O (R04535, EC 4.2.1.59). Catalysed by UDP-3-O-[3-hydroxymyristoyl] N-acetylglucosamine deacetylase / 3-hydroxyacyl-[acyl-carrier-protein] dehydratase: Q3Y49_11225.
  trans-Dec-2-enoyl-[acp] <=> Decanoyl-[acp]. Decanoyl-[acp] + NAD+ <=> trans-Dec-2-enoyl-[acp] + NADH + H+ (R04961, EC 1.3.1.9). Catalysed by enoyl-[acyl-carrier protein] reductase I: Q3Y49_14055.
  trans-Dec-2-enoyl-[acp] <=> Decanoyl-[acp]. Decanoyl-[acp] + NADP+ <=> trans-Dec-2-enoyl-[acp] + NADPH + H+ (R04962, EC 1.3.1.10). Catalysed by enoyl-[acyl-carrier protein] reductase I: Q3Y49_14055.
  3-Oxododecanoyl-[acp] <=> (3R)-3-Hydroxydodecanoyl-[acyl-carrier protein]. (3R)-3-Hydroxydodecanoyl-[acyl-carrier protein] + NADP+ <=> 3-Oxododecanoyl-[acp] + NADPH + H+ (R04964, EC 1.1.1.100). Catalysed by 3-oxoacyl-[acyl-carrier protein] reductase: fabG, Q3Y49_07340.
  (3R)-3-Hydroxydodecanoyl-[acyl-carrier protein] <=> trans-Dodec-2-enoyl-[acp]. (3R)-3-Hydroxydodecanoyl-[acyl-carrier protein] <=> trans-Dodec-2-enoyl-[acp] + H2O (R04965, EC 4.2.1.59). Catalysed by UDP-3-O-[3-hydroxymyristoyl] N-acetylglucosamine deacetylase / 3-hydroxyacyl-[acyl-carrier-protein] dehydratase: Q3Y49_11225.
  trans-Dodec-2-enoyl-[acp] <=> Dodecanoyl-[acyl-carrier protein]. Dodecanoyl-[acyl-carrier protein] + NAD+ <=> trans-Dodec-2-enoyl-[acp] + NADH + H+ (R04724, EC 1.3.1.9). Catalysed by enoyl-[acyl-carrier protein] reductase I: Q3Y49_14055.
  trans-Dodec-2-enoyl-[acp] <=> Dodecanoyl-[acyl-carrier protein]. Dodecanoyl-[acyl-carrier protein] + NADP+ <=> trans-Dodec-2-enoyl-[acp] + NADPH + H+ (R04725, EC 1.3.1.10). Catalysed by enoyl-[acyl-carrier protein] reductase I: Q3Y49_14055.
  3-Oxotetradecanoyl-[acp] <=> (3R)-3-Hydroxytetradecanoyl-[acyl-carrier protein]. (3R)-3-Hydroxytetradecanoyl-[acyl-carrier protein] + NADP+ <=> 3-Oxotetradecanoyl-[acp] + NADPH + H+ (R04566, EC 1.1.1.100). Catalysed by 3-oxoacyl-[acyl-carrier protein] reductase: fabG, Q3Y49_07340.
  (3R)-3-Hydroxytetradecanoyl-[acyl-carrier protein] <=> trans-Tetradec-2-enoyl-[acp]. (3R)-3-Hydroxytetradecanoyl-[acyl-carrier protein] <=> trans-Tetradec-2-enoyl-[acp] + H2O (R04568, EC 4.2.1.59). Catalysed by UDP-3-O-[3-hydroxymyristoyl] N-acetylglucosamine deacetylase / 3-hydroxyacyl-[acyl-carrier-protein] dehydratase: Q3Y49_11225.
  trans-Tetradec-2-enoyl-[acp] <=> Tetradecanoyl-[acp]. Tetradecanoyl-[acp] + NAD+ <=> trans-Tetradec-2-enoyl-[acp] + NADH + H+ (R04966, EC 1.3.1.9). Catalysed by enoyl-[acyl-carrier protein] reductase I: Q3Y49_14055.
  trans-Tetradec-2-enoyl-[acp] <=> Tetradecanoyl-[acp]. Tetradecanoyl-[acp] + NADP+ <=> trans-Tetradec-2-enoyl-[acp] + NADPH + H+ (R04967, EC 1.3.1.10). Catalysed by enoyl-[acyl-carrier protein] reductase I: Q3Y49_14055.
  3-Oxohexadecanoyl-[acp] <=> (3R)-3-Hydroxypalmitoyl-[acyl-carrier protein]. (3R)-3-Hydroxypalmitoyl-[acyl-carrier protein] + NADP+ <=> 3-Oxohexadecanoyl-[acp] + NADPH + H+ (R04543, EC 1.1.1.100). Catalysed by 3-oxoacyl-[acyl-carrier protein] reductase: fabG, Q3Y49_07340.
  (3R)-3-Hydroxypalmitoyl-[acyl-carrier protein] <=> trans-Hexadec-2-enoyl-[acp]. (3R)-3-Hydroxypalmitoyl-[acyl-carrier protein] <=> trans-Hexadec-2-enoyl-[acp] + H2O (R04544, EC 4.2.1.59). Catalysed by UDP-3-O-[3-hydroxymyristoyl] N-acetylglucosamine deacetylase / 3-hydroxyacyl-[acyl-carrier-protein] dehydratase: Q3Y49_11225.
  trans-Hexadec-2-enoyl-[acp] <=> Hexadecanoyl-[acp]. Hexadecanoyl-[acp] + NAD+ <=> trans-Hexadec-2-enoyl-[acp] + NADH + H+ (R04969, EC 1.3.1.9). Catalysed by enoyl-[acyl-carrier protein] reductase I: Q3Y49_14055.
  trans-Hexadec-2-enoyl-[acp] <=> Hexadecanoyl-[acp]. Hexadecanoyl-[acp] + NADP+ <=> trans-Hexadec-2-enoyl-[acp] + NADPH + H+ (R04970, EC 1.3.1.10). Catalysed by enoyl-[acyl-carrier protein] reductase I: Q3Y49_14055.
  Hexadecanoic acid => Palmitoyl-CoA. ATP + Hexadecanoic acid + CoA <=> AMP + Palmitoyl-CoA + Diphosphate (R01280, EC 6.2.1.3). Catalysed by long-chain-fatty-acid---CoA ligase: Q3Y49_12675, Q3Y49_06330.
  3-Oxoacyl-[acyl-carrier protein] <=> (3R)-3-Hydroxyacyl-[acyl-carrier protein]. (3R)-3-Hydroxyacyl-[acyl-carrier protein] + NADP+ <=> 3-Oxoacyl-[acyl-carrier protein] + NADPH + H+ (R02767, EC 1.1.1.100). Catalysed by 3-oxoacyl-[acyl-carrier protein] reductase: fabG, Q3Y49_07340.
  (3R)-3-Hydroxyacyl-[acyl-carrier protein] <=> trans-2,3-Dehydroacyl-[acyl-carrier protein]. (3R)-3-Hydroxyacyl-[acyl-carrier protein] <=> trans-2,3-Dehydroacyl-[acyl-carrier protein] + H2O (R10208, EC 4.2.1.59). Catalysed by UDP-3-O-[3-hydroxymyristoyl] N-acetylglucosamine deacetylase / 3-hydroxyacyl-[acyl-carrier-protein] dehydratase: Q3Y49_11225.
  trans-2,3-Dehydroacyl-[acyl-carrier protein] <=> Acyl-[acyl-carrier protein]. Acyl-[acyl-carrier protein] + NAD+ <=> trans-2,3-Dehydroacyl-[acyl-carrier protein] + NADH + H+ (R01403, EC 1.3.1.9). Catalysed by enoyl-[acyl-carrier protein] reductase I: Q3Y49_14055.
  trans-2,3-Dehydroacyl-[acyl-carrier protein] <=> Acyl-[acyl-carrier protein]. Acyl-[acyl-carrier protein] + NADP+ <=> trans-2,3-Dehydroacyl-[acyl-carrier protein] + NADPH + H+ (R01404, EC 1.3.1.10). Catalysed by enoyl-[acyl-carrier protein] reductase I: Q3Y49_14055.
  3-Oxostearoyl-[acp] <=> (3R)-3-Hydroxyoctadecanoyl-[acyl-carrier protein]. 3-Oxostearoyl-[acp] + NADPH + H+ <=> (3R)-3-Hydroxyoctadecanoyl-[acyl-carrier protein] + NADP+ (R07763, EC 1.1.1.100). Catalysed by 3-oxoacyl-[acyl-carrier protein] reductase: fabG, Q3Y49_07340.
  (2E)-Octadecenoyl-[acp] <=> Octadecanoyl-[acyl-carrier protein]. (2E)-Octadecenoyl-[acp] + NADH + H+ <=> Octadecanoyl-[acyl-carrier protein] + NAD+ (R07765, EC 1.3.1.9). Catalysed by enoyl-[acyl-carrier protein] reductase I: Q3Y49_14055.
  Long-chain fatty acid => Long-chain acyl-CoA. ATP + Long-chain fatty acid + CoA <=> AMP + Diphosphate + Long-chain acyl-CoA (R00390, EC 6.2.1.3). Catalysed by long-chain-fatty-acid---CoA ligase: Q3Y49_12675, Q3Y49_06330.

[Other genes on the map]
  Q3Y49_11535: acyl carrier protein [K02078]
  Q3Y49_08040: acyl carrier protein [K02078]

[Modules complete in this genome]
  beta-Oxidation, acyl-CoA synthesis (M00086)
  Fatty acid biosynthesis, initiation (M00082)
